A KEGG organism pathway
Organism: Thermosipho ferrireducens (Prokaryotes > Bacteria > Thermotogota > Thermosipho)
Projected from a reference pathway through KEGG orthologs, so not all of it need apply to this organism.

Genes:
recJ (JYK00_05360): single-stranded-DNA-specific exonuclease RecJ [K07462; EC 3.1.-.-]
ssb (JYK00_02280): single-stranded DNA-binding protein [K03111]
recA (JYK00_00980): recombinase RecA [K03553]
polA (JYK00_09675): DNA polymerase I [K02335; EC 2.7.7.7]
ruvA (JYK00_03485): Holliday junction branch migration protein RuvA [K03550]
ruvB (JYK00_06940): Holliday junction branch migration DNA helicase RuvB [K03551; EC 5.6.2.4]
ruvC (JYK00_05170): crossover junction endodeoxyribonuclease RuvC [K01159; EC 3.1.21.10]
recG (JYK00_07085): ATP-dependent DNA helicase RecG [K03655; EC 5.6.2.4]
JYK00_08420: DNA polymerase III subunit alpha [K02337; EC 2.7.7.7]
JYK00_05165: PolC-type DNA polymerase III [K03763; EC 2.7.7.7]
dnaN (JYK00_00670): DNA polymerase III subunit beta [K02338; EC 2.7.7.7]
dnaX (JYK00_06575): DNA polymerase III subunit gamma/tau [K02343; EC 2.7.7.7]
JYK00_00945: hypothetical protein [K02340; EC 2.7.7.7]
JYK00_09585: hypothetical protein [K02341; EC 2.7.7.7]
JYK00_01610: 3'-5' exonuclease [K02342; EC 2.7.7.7]
priA (JYK00_02385): primosomal protein N' [K04066; EC 5.6.2.4]

The pathway described above: Homologous recombination - Thermosipho ferrireducens
KEGG pathway tfe03440
Class: Genetic Information Processing > Replication and repair
